A KEGG organism pathway
Organism: Roseobacter algicola (ex Choi et al. 2025) (nom. illeg.) (Prokaryotes > Bacteria > Alphaproteobacteria > Roseobacter)
The steps and any description are KEGG's general ones. This genome's genes are matched to them by orthology.
Only part of this genome's gene assignments is listed here.

Reactions:
- 2-Polyprenyl-6-hydroxyphenol => 2-Polyprenyl-6-methoxyphenol. 2-Polyprenyl-6-hydroxyphenol + S-Adenosyl-L-methionine <=> 2-Polyprenyl-6-methoxyphenol + S-Adenosyl-L-homocysteine (R08769, EC 2.1.1.222). Catalysed by 2-polyprenyl-6-hydroxyphenyl methylase / 3-demethylubiquinone-9 3-methyltransferase: ubiG (AB4K19_016695).
- 3-Demethylubiquinol => Ubiquinol. S-Adenosyl-L-methionine + 3-Demethylubiquinol <=> S-Adenosyl-L-homocysteine + Ubiquinol (R12657, EC 2.1.1.64). Catalysed by 2-polyprenyl-6-hydroxyphenyl methylase / 3-demethylubiquinone-9 3-methyltransferase: ubiG.

This pathway is Ubiquinone and other terpenoid-quinone biosynthesis - Roseobacter algicola (ex Choi et al. 2025) (nom. illeg.).
KEGG pathway ralg00130
Class: Metabolism > Metabolism of cofactors and vitamins

Ubiquinone (UQ), also called coenzyme Q, and plastoquinone (PQ) are electron carriers in oxidative phosphorylation and photosynthesis, respectively. The quinoid nucleus of ubiquinone is derived from the shikimate pathway; 4-hydroxybenzoate is directly formed from chorismate in bacteria, while it can be formed from either chorismate or tyrosine in yeast. The following biosynthesis of terpenoid moiety involves reactions of prenylation, decarboxylation, and three hydroxylations alternating with three methylations. The order of these reactions are somewhat different between bacteria and yeast. Phylloquinone (vitamin K1), menaquinone (vitamin K2), and tocopherol (vitamin E) are fat-soluble vitamins. Phylloquinone is a compound present in all photosynthetic plants serving as a cofactor for photosystem I-mediated electron transport. Menaquinone is an obligatory component of the electron-transfer pathway in bacteria.
